Organism: Solanum tuberosum
Source: MapMan bin assignment (Mercator4 v7, UniTato)

Genes assigned to this bin (2):
- Soltu.DM.04G034910
- Soltu.DM.02G025550

MapMan bin: 8 > 1 > 3 > 1 > 1
Identifier: 8.1.3.1.1
Parent bin: 8 > 1 > 3 > 1
